Heme O biosynthesis in Sphingomonas paucimobilis NBRC 13935

Class: Porphyrin-containing compound metabolism. Proteins placed by automatic annotation (unreviewed entries).

Sub-pathway: heme O from protoheme
Step 1 of 1: heme o synthase (EC 2.5.1.141). Genes: cyoE (SP6_57_00130, A0A0C9M5C1)
  heme b + (2E,6E)-farnesyl diphosphate + H2O = Fe(II)-heme o + diphosphate [RHEA:28070]
